Protein biosynthesis > organelle machinery > plastidial ribosome > large ribosomal subunit proteome > component psRPL19
Eragrostis curvula, MapMan bin assignment (PLAZA 5.0)

Identifier: 17.7.2.1.17
Parent bin: Protein biosynthesis > organelle machinery > plastidial ribosome > large ribosomal subunit proteome

Genes assigned to this bin (1):
- EJB05_20541
